CTP biosynthesis via salvage pathway in Calcarius ornatus

Class: Pyrimidine metabolism. Proteins placed by automatic annotation (unreviewed entries).

Sub-pathway: CTP from cytidine
Step 1 of 3: uridine/cytidine kinase (EC 2.7.1.48). Genes: Uckl1_0 (CALORN_R00720, A0A852A968), Uck1 (CALORN_R01216, A0A852AY97)
  uridine + ATP = UMP + ADP + H(+) [RHEA:16825]
  cytidine + ATP = CMP + ADP + H(+) [RHEA:24674]
Step 1 of 3: uridine/cytidine kinase (EC 2.7.1.48). Genes: Uck2 (CALORN_R05493, A0A852A247)
  cytidine + ATP = CMP + ADP + H(+) [RHEA:24674]
  uridine + ATP = UMP + ADP + H(+) [RHEA:16825]
